A KEGG organism pathway
Organism: Flammeovirgaceae bacterium (Prokaryotes > Bacteria > Bacteroidota > unclassified Flammeovirgaceae)
Projected from a reference pathway through KEGG orthologs, so not all of it need apply to this organism.

## Reactions
- 1D-myo-Inositol 3-phosphate => myo-Inositol. 1D-myo-Inositol 3-phosphate + H2O <=> myo-Inositol + Orthophosphate (R01187, EC 3.1.3.25). Catalysed by myo-inositol-1(or 4)-monophosphatase: D770_17320.
- Inositol 1-phosphate => myo-Inositol. Inositol 1-phosphate + H2O <=> myo-Inositol + Orthophosphate (R01185, EC 3.1.3.25). Catalysed by myo-inositol-1(or 4)-monophosphatase: D770_17320.
- myo-Inositol <=> 2,4,6/3,5-Pentahydroxycyclohexanone. myo-Inositol + NAD+ <=> 2,4,6/3,5-Pentahydroxycyclohexanone + NADH + H+ (R01183, EC 1.1.1.18). Catalysed by myo-inositol 2-dehydrogenase / D-chiro-inositol 1-dehydrogenase: D770_02445.
- 2,4,6/3,5-Pentahydroxycyclohexanone <=> 3D-3,5/4-Trihydroxycyclohexane-1,2-dione. 2,4,6/3,5-Pentahydroxycyclohexanone <=> 3D-3,5/4-Trihydroxycyclohexane-1,2-dione + H2O (R02782, EC 4.2.1.44). Catalysed by inosose dehydratase: D770_02260, D770_23920.
- 3-Oxopropanoate => Acetyl-CoA. 3-Oxopropanoate + CoA + NAD+ <=> Acetyl-CoA + CO2 + NADH + H+ (R00705, EC 1.2.1.18, 1.2.1.27). Catalysed by malonate-semialdehyde dehydrogenase (acetylating) / methylmalonate-semialdehyde dehydrogenase: D770_23815.
- 3-Oxopropanoate => Acetyl-CoA. 3-Oxopropanoate + CoA + NADP+ <=> Acetyl-CoA + CO2 + NADPH + H+ (R00706, EC 1.2.1.18). Catalysed by malonate-semialdehyde dehydrogenase (acetylating) / methylmalonate-semialdehyde dehydrogenase: D770_23815.
- Glycerone phosphate => D-Glyceraldehyde 3-phosphate. D-Glyceraldehyde 3-phosphate <=> Glycerone phosphate (R01015, EC 5.3.1.1). Catalysed by triosephosphate isomerase (TIM): D770_16605.
- myo-Inositol 4-phosphate => myo-Inositol. myo-Inositol 4-phosphate + H2O <=> myo-Inositol + Orthophosphate (R01186, EC 3.1.3.25). Catalysed by myo-inositol-1(or 4)-monophosphatase: D770_17320.
- 1D-chiro-Inositol <=> 1-Keto-D-chiro-inositol. 1D-chiro-Inositol + NAD+ <=> 1-Keto-D-chiro-inositol + NADH + H+ (R09951, EC 1.1.1.369). Catalysed by myo-inositol 2-dehydrogenase / D-chiro-inositol 1-dehydrogenase: D770_02445.
- 1-Keto-D-chiro-inositol <=> 2,4,6/3,5-Pentahydroxycyclohexanone (R09952, EC 5.3.99.11). Catalysed by 2-keto-myo-inositol isomerase: D770_18295.

The pathway described above: Inositol phosphate metabolism - Flammeovirgaceae bacterium
KEGG pathway fbt00562
Class: Metabolism > Carbohydrate metabolism
